CDP-diacylglycerol biosynthesis in Anaerococcus obesiensis

Class: Phospholipid metabolism. Proteins placed by automatic annotation (unreviewed entries).

Sub-pathway: CDP-diacylglycerol from sn-glycerol 3-phosphate
Step 3 of 3: phosphatidate cytidylyltransferase (EC 2.7.7.41). Genes: I6H46_05675 (A0A7T7USQ5)
  a 1,2-diacyl-sn-glycero-3-phosphate + CTP + H(+) = a CDP-1,2-diacyl-sn-glycerol + diphosphate [RHEA:16229]
